Organism: Arabidopsis thaliana
Source: MapMan bin assignment (Mercator4 X4, Ensembl Plants 39)

Genes assigned to this bin (1):
- EMB1968 (ATPase family associated with various cellular activities (AAA))

MapMan bin: Cell cycle > interphase > DNA replication > elongation > DNA-tracking platform > PCNA sliding clamp loader complex > RFC4 component
Identifier: 13.2.2.3.4.2.4
Parent bin: Cell cycle > interphase > DNA replication > elongation > DNA-tracking platform > PCNA sliding clamp loader complex
